Carnitine metabolism in Escherichia coli O157:H7

Class: Amine and polyamine metabolism. Proteins placed by automatic annotation (unreviewed entries).

Member: carnitine monooxygenase (EC 1.14.13.239). Genes: yeaX (ECs_2512, Q8XDR8)
  (R)-carnitine + NADH + O2 + H(+) = (3R)-3-hydroxy-4-oxobutanoate + trimethylamine + NAD(+) + H2O [RHEA:55396]
  (R)-carnitine + NADPH + O2 + H(+) = (3R)-3-hydroxy-4-oxobutanoate + trimethylamine + NADP(+) + H2O [RHEA:55368]
